Protoporphyrin-IX biosynthesis in Amborella trichopoda

Class: Porphyrin-containing compound metabolism. Proteins placed by automatic annotation (unreviewed entries).

Sub-pathway: 5-aminolevulinate from L-glutamyl-tRNA(Glu)
Step 1 of 2: glutamyl-tRNA reductase (EC 1.2.1.70). Genes: AMTR_s00004p00171630 (W1NE78), AMTR_s00109p00136240 (W1NVL0)
  (S)-4-amino-5-oxopentanoate + tRNA(Glu) + NADP(+) = L-glutamyl-tRNA(Glu) + NADPH + H(+) [RHEA:12344]
Step 2 of 2: glutamate-1-semialdehyde 2,1-aminomutase (EC 5.4.3.8). Genes: AMTR_s00016p00208490 (W1P8S3)
  (S)-4-amino-5-oxopentanoate = 5-aminolevulinate [RHEA:14265]

Sub-pathway: coproporphyrinogen-III from 5-aminolevulinate
Step 1 of 4: porphobilinogen synthase (EC 4.2.1.24). Genes: AMTR_s00006p00259220 (W1PDW6)
  2 5-aminolevulinate = porphobilinogen + 2 H2O + H(+) [RHEA:24064]
Step 3 of 4: uroporphyrinogen-III synthase (EC 4.2.1.75). Genes: AMTR_s00123p00013920 (W1NRY6)
  hydroxymethylbilane = uroporphyrinogen III + H2O [RHEA:18965]
Step 4 of 4: uroporphyrinogen decarboxylase (EC 4.1.1.37). Genes: AMTR_s00075p00091010 (W1P3Y2), AMTR_s00007p00219480 (W1PCN8)
  uroporphyrinogen III + 4 H(+) = coproporphyrinogen III + 4 CO2 [RHEA:19865]

Sub-pathway: protoporphyrinogen-IX from coproporphyrinogen-III (O2 route)
Step 1 of 1: coproporphyrinogen oxidase (EC 1.3.3.3). Genes: AMTR_s00032p00226710 (U5CPA6)
  coproporphyrinogen III + O2 + 2 H(+) = protoporphyrinogen IX + 2 CO2 + 2 H2O [RHEA:18257]

Sub-pathway: protoporphyrin-IX from protoporphyrinogen-IX
Step 1 of 1: protoporphyrinogen oxidase (EC 1.3.3.4). Genes: AMTR_s00045p00136510 (W1P332), AMTR_s00005p00220590 (W1PGQ5)
  protoporphyrinogen IX + 3 O2 = protoporphyrin IX + 3 H2O2 [RHEA:25576]

Not placed at a step:
Other members. Genes: AMTR_s00032p00091590 (U5CXV8), AMTR_s00022p00059330 (W1PTQ4)
